MapMan bin: Photosynthesis > photophosphorylation > chlororespiration
Species: Lupinus albus
Database: MapMan bin assignment (PLAZA 5.0)
Identifier: 1.1.8
Parent bin: Photosynthesis > photophosphorylation
Child terms with annotated genes: Photosynthesis > photophosphorylation > chlororespiration > NADH dehydrogenase-like (NDH) complex (50); Photosynthesis > photophosphorylation > chlororespiration > non-heme diiron quinol oxidase (PTOX) (1)

Photosynthesis > photophosphorylation > chlororespiration > NADH dehydrogenase-like (NDH) complex (50):
- Lalb_Chr02g0143291
- Lalb_Chr01g0020811
- Lalb_Chr10g0095991
- Lalb_Chr11g0071331
- Lalb_Chr17g0340861
- Lalb_Chr08g0241031
- Lalb_Chr04g0256691
- Lalb_Chr07g0192291
- Lalb_Chr03g0039391
- Lalb_Chr07g0192301
- Lalb_Chr07g0191821
- Lalb_Chr17g0341631
- Lalb_Chr11g0068441
- Lalb_Chr07g0191791
- Lalb_Chr20g0108871
- Lalb_Chr15g0090121
- Lalb_Chr20g0115661
- Lalb_Chr25g0285341
- Lalb_Chr19g0127811
- Lalb_Chr07g0187731
- Lalb_Chr10g0098421
- Lalb_Chr22g0359271
- Lalb_Chr11g0063321
- Lalb_Chr17g0342261
- Lalb_Chr09g0335451
- Lalb_Chr07g0192231
- Lalb_Chr08g0235641
- Lalb_Chr07g0192281
- Lalb_Chr15g0085401
- Lalb_Chr16g0385191
- Lalb_Chr20g0117241
- Lalb_Chr14g0373131
- Lalb_Chr21g0307341
- Lalb_Chr02g0144561
- Lalb_Chr25g0278871
- Lalb_Chr07g0184971
- Lalb_Chr07g0191771
- Lalb_Chr22g0357101
- Lalb_Chr14g0366141
- Lalb_Chr21g0304951
- Lalb_Chr06g0173971
- Lalb_Chr19g0137081
- Lalb_Chr02g0158911
- Lalb_Chr01g0000081
- Lalb_Chr07g0179431
- Lalb_Chr01g0004471
- Lalb_Chr07g0191781
- Lalb_Chr17g0347461
- Lalb_Chr03g0039401
- Lalb_Chr03g0039381

Photosynthesis > photophosphorylation > chlororespiration > non-heme diiron quinol oxidase (PTOX) (1):
Lalb_Chr15g0087861
